Gut microbiome atlas model msp_1400: Valine, leucine and isoleucine degradation
Organism: unclassified Catabacter (metagenomic species pangenome msp_1400)
3 reactions.
The model file names no subsystems; reactions are grouped by the subsystem or pathway that their identifiers have in BiGG, VMH, KEGG or MetaCyc, so a group may be only a fragment of its pathway.

- 2-Oxoglutarate + L-Leucine <=> L-Glutamate + 4MOP in the cytosol. L-Leucine:2-oxoglutarate aminotransferase (EC 2.6.1.42, 2.6.1.6, 2.6.1.67), no gene assigned.
- 2-Oxoglutarate + L-Valine <=> L-Glutamate + 3-Methyl-2-oxobutanoate in the cytosol. L-Valine:2-oxoglutarate aminotransferase (EC 2.6.1.42, 2.6.1.6), no gene assigned.
- 2-Oxoglutarate + L-Isoleucine <=> L-Glutamate + 3MOP in the cytosol. L-Isoleucine:2-oxoglutarate aminotransferase (EC 2.6.1.42), no gene assigned.